Inositol phosphate metabolism in unclassified Ruminococcaceae (metagenomic species pangenome msp_0632)
Subsystem of Gut microbiome atlas model msp_0632, a genome-scale metabolic model of unclassified Ruminococcaceae (metagenomic species pangenome msp_0632). It holds 3 reactions.
The model file names no subsystems; reactions are grouped by the subsystem or pathway that their identifiers have in BiGG, VMH, KEGG or MetaCyc, so a group may be only a fragment of its pathway.

1. myo-Inositol 1-phosphate phosphahydrolase, EC 3.1.3.25
   H2O + Inositol 1-phosphate → Phosphate + H+ + L-Inositol  (cytosol)

2. myo-Inositol 4-phosphate phosphahydrolase, EC 3.1.3.25
   H2O + Inositol 4-phosphate → Phosphate + H+ + L-Inositol  (cytosol)

3. 2,4,6/3,5-Pentahydroxycyclohexanone hydro-lyase, EC 4.2.1.44
   2-Inosose → H2O + DKDI  (cytosol)